EMBL GEMs Pseudanabaena biceps PCC 7429: Anaplerotic Reactions
Organism: Pseudanabaena biceps PCC 7429
4 reactions and 4 genes.
The model file names no subsystems; reactions are grouped by the subsystem or pathway that their identifiers have in BiGG, VMH, KEGG or MetaCyc, so a group may be only a fragment of its pathway.

1. Malic enzyme (NADP), EC 1.1.1.40
   L-Malate + NADP+ -> CO2 + NADPH + Pyruvate  (cytosol)
   Genes: WP_009629400.1

2. Inorganic diphosphatase, EC 3.6.1.1
   H2O + Diphosphate -> H+ + 2 Phosphate  (cytosol)
   Genes: WP_009627583.1 or WP_009628100.1

3. Inorganic triphosphatase, EC 3.6.1.25
   H2O + Inorganic triphosphate -> H+ + Phosphate + Diphosphate  (cytosol)
   Genes: WP_009628100.1

4. Phosphoenolpyruvate carboxylase, EC 4.1.1.31
   CO2 + H2O + Phosphoenolpyruvate -> H+ + Oxaloacetate + Phosphate  (cytosol)
   Genes: WP_009628087.1